RNA degradation - Cysteiniphilum sp. QT6929
KEGG pathway cys03018
Organism: Cysteiniphilum sp. QT6929 (Prokaryotes > Bacteria > other Gammaproteobacteria > Cysteiniphilum)
Projected from a reference pathway through KEGG orthologs, so not all of it need apply to this organism.
Class: Genetic Information Processing > Folding, sorting and degradation

Genes:
NYP54_06485: RNA pyrophosphohydrolase [K08311; EC 3.6.1.-]
NYP54_09990: Rne/Rng family ribonuclease [K08300; EC 3.1.26.12]
pnp (NYP54_03195): polyribonucleotide nucleotidyltransferase [K00962; EC 2.7.7.8]
NYP54_08365: DEAD/DEAH box helicase [K11927; EC 5.6.2.7]
rnr (NYP54_05175): ribonuclease R [K12573; EC 3.1.13.1]
NYP54_00355: DEAD/DEAH box helicase [K05592; EC 5.6.2.7]
rho (NYP54_02030): transcription termination factor Rho [K03628]
dnaK (NYP54_10050): molecular chaperone DnaK [K04043]
groL (NYP54_10135): chaperonin GroEL [K04077; EC 5.6.1.7]
hfq (NYP54_04115): RNA chaperone Hfq [K03666]
ppk2 (NYP54_01890): polyphosphate kinase 2 [K22468; EC 2.7.4.34]
